EMBL GEMs Xanthomonas gardneri ICMP7383: Galactose metabolism
Organism: Xanthomonas gardneri ICMP7383
3 reactions and 1 gene.
The model file names no subsystems; reactions are grouped by the subsystem or pathway that their identifiers have in BiGG, VMH, KEGG or MetaCyc, so a group may be only a fragment of its pathway.

1. Galactose 1 phosphate uridylyltransferase, EC 2.7.7.64
   Alpha-D-Galactose 1-phosphate + H+ + UTP <-> Diphosphate + UDPgalactose  (cytosol)

2. Beta-glucuronidase (tryptophanyl)
   H2O + Tryptophanyl-beta-D-glucuronide -> D-Glucuronate + H+ + L-Tryptophan  (cytosol)
   Genes: WP_074058708.1

3. Glucuronosyltransferase (tryptophanyl)
   L-Tryptophan + UDP-D-glucuronate <-> UDP + Tryptophanyl-beta-D-glucuronide  (cytosol)